Acarbose and validamycin biosynthesis - Thermococcus barophilus
KEGG pathway tba00525
Organism: Thermococcus barophilus (Prokaryotes > Archaea > Methanobacteriota > Thermococcus)
Genes are placed on KEGG's reference pathway by orthology. The organism may not use every step.
Only part of this genome's gene assignments is listed here.
Class: Metabolism > Biosynthesis of other secondary metabolites

Reactions:
* D-Glucose 1-phosphate => dTDP-glucose. dTTP + D-Glucose 1-phosphate <=> Diphosphate + dTDP-glucose (R02328, EC 2.7.7.24). Catalysed by glucose-1-phosphate thymidylyltransferase: TERMP_02056, TERMP_02079; UDP-N-acetylglucosamine diphosphorylase / glucose-1-phosphate thymidylyltransferase / UDP-N-acetylgalactosamine diphosphorylase / glucosamine-1-phosphate N-acetyltransferase / galactosamine-1-phosphate N-acetyltransferase: TERMP_00699.
* dTDP-glucose => dTDP-4-oxo-6-deoxy-D-glucose. dTDP-glucose <=> dTDP-4-oxo-6-deoxy-D-glucose + H2O (R06513, EC 4.2.1.46). Catalysed by dTDP-glucose 4,6-dehydratase: TERMP_02080.
